# Base excision repair - Mariniplasma anaerobium
KEGG pathway manr03410
Organism: Mariniplasma anaerobium (Prokaryotes > Bacteria > Mycoplasmatota > Mariniplasma)
Genes are placed on KEGG's reference pathway by orthology. The organism may not use every step.
Class: Genetic Information Processing > Replication and repair

Base excision repair (BER) is the predominant DNA damage repair pathway for the processing of small base lesions, derived from oxidation and alkylation damages. BER is normally defined as DNA repair initiated by lesion-specific DNA glycosylases and completed by either of the two sub-pathways: short-patch BER where only one nucleotide is replaced and long-patch BER where 2-13 nucleotides are replaced. Each sub-pathway of BER relies on the formation of protein complexes that assemble at the site of the DNA lesion and facilitate repair in a coordinated fashion. This process of complex formation appears to provide an increase in specificity and efficiency to the BER pathway, thereby facilitating the maintenance of genome integrity by preventing the accumulation of highly toxic repair intermediates.

Genes
nth (MPAN_003830): endonuclease III [K10773; EC 3.2.2.-, 4.2.99.18]
ung2 (MPAN_014270): uracil-DNA glycosylase 2 [K03648; EC 3.2.2.27]
mutY (MPAN_008230): adenine DNA glycosylase [K03575; EC 3.2.2.31]
mutM (MPAN_004900): formamidopyrimidine-DNA glycosylase [K10563; EC 3.2.2.23, 4.2.99.18]
MPAN_012040: 3-methyladenine DNA glycosylase [K01247; EC 3.2.2.21]
exoA (MPAN_015410): exodeoxyribonuclease III [K01142; EC 3.1.11.2]
nfo (MPAN_011090): putative endonuclease 4 [K01151; EC 3.1.21.2]
polA (MPAN_004890): DNA polymerase [K02335; EC 2.7.7.7]
ligA (MPAN_000530): DNA ligase [K01972; EC 6.5.1.2]
